A KEGG organism pathway
Organism: Megasphaera massiliensis (Prokaryotes > Bacteria > other Bacillota > Megasphaera)
Genes are placed on KEGG's reference pathway by orthology. The organism may not use every step.

[Reactions]
  4-Hydroxy-2-oxopentanoate => Acetaldehyde + Pyruvate. Acetaldehyde + Pyruvate <=> 4-Hydroxy-2-oxopentanoate (R00750, EC 4.1.3.39). Catalysed by 4-hydroxy 2-oxovalerate aldolase: LCQ47_00605.
  2-Hydroxymuconate <=> gamma-Oxalocrotonate (R03966, EC 5.3.2.6). Catalysed by 4-oxalocrotonate tautomerase: LCQ47_00800.
  2-Carboxy-2,5-dihydro-5-oxofuran-2-acetate <=> 2-Oxo-2,3-dihydrofuran-5-acetate. 2-Carboxy-2,5-dihydro-5-oxofuran-2-acetate <=> 2-Oxo-2,3-dihydrofuran-5-acetate + CO2 (R03470, EC 4.1.1.44). Catalysed by 4-carboxymuconolactone decarboxylase: LCQ47_10760.
  Parapyruvate => Pyruvate. Parapyruvate <=> 2 Pyruvate (R00008, EC 4.1.3.17). Catalysed by 4-hydroxy-4-methyl-2-oxoglutarate aldolase: LCQ47_06415.
  (S)-3-Hydroxybutanoyl-CoA => Acetoacetyl-CoA. (S)-3-Hydroxybutanoyl-CoA + NADP+ <=> Acetoacetyl-CoA + NADPH + H+ (R01976, EC 1.1.1.157). Catalysed by 3-hydroxybutyryl-CoA dehydrogenase: LCQ47_11380.
  Acetoacetyl-CoA => Acetyl-CoA. 2 Acetyl-CoA <=> CoA + Acetoacetyl-CoA (R00238, EC 2.3.1.9). Catalysed by acetyl-CoA C-acetyltransferase: LCQ47_04540, LCQ47_04545.
  Glutaconyl-1-CoA => Crotonoyl-CoA. Glutaconyl-1-CoA <=> Crotonoyl-CoA + CO2 (R03028, EC 1.3.8.6, 7.2.4.5). Catalysed by glutaconyl-CoA/methylmalonyl-CoA decarboxylase subunit gamma: LCQ47_03595.
  4-Carboxy-4-hydroxy-2-oxoadipate <=> Oxaloacetate + Pyruvate (R00350, EC 4.1.3.17). Catalysed by 4-hydroxy-4-methyl-2-oxoglutarate aldolase: LCQ47_06415.

This pathway is Benzoate degradation - Megasphaera massiliensis.
KEGG pathway mmax00362
Class: Metabolism > Xenobiotics biodegradation and metabolism
